Taurine and hypotaurine metabolism in Firmicutes bacterium CAG:176 (metagenomic species pangenome msp_0306)
Subsystem of Gut microbiome atlas model msp_0306, a genome-scale metabolic model of Firmicutes bacterium CAG:176 (metagenomic species pangenome msp_0306). It holds 3 reactions.
The model file names no subsystems; reactions are grouped by the subsystem or pathway that their identifiers have in BiGG, VMH, KEGG or MetaCyc, so a group may be only a fragment of its pathway.

1. Acetyl-CoA:orthophosphate acetyltransferase (rxn00173), EC 2.3.1.8
   Phosphate + Acetyl-CoA + H+ ⇌ CoA + Acetylphosphate  (cytosol)

2. ATP:acetate phosphotransferase (rxn00225), EC 2.7.2.1, 2.7.2.15
   ADP + Acetylphosphate → ATP + Acetate + H+  (cytosol)

3. rxn01758
   H2O + NAD + 3-Sulfinoalanine → NADH + H+ + L-Cysteate  (cytosol)